Thyroid hormone biosynthesis in Anthoscopus minutus

Class: Hormone biosynthesis. Proteins placed by automatic annotation (unreviewed entries).

Member: NAD(P)H oxidase (H2O2-forming) (EC 1.6.3.1). Genes: Duox2 (ANTMIN_R06490, A0A7L2EG17)
  NADH + O2 + H(+) = H2O2 + NAD(+) [RHEA:11264]
  NADPH + O2 + H(+) = H2O2 + NADP(+) [RHEA:11260]
